Oryza sativa japonica: enzymatic reactions outside pathways, EC 2.8

Source: OryzaCyc

Reactions:
- quercetin + 3'-phosphoadenylyl-sulfate => H+ + adenosine 3',5'-bisphosphate + quercetin 3-sulfate (EC 2.8.2.25; FLAVONOL-3-SULFOTRANSFERASE-RXN)
   enzyme: flavonol 3-sulfotransferase, encoded by Os08g0277300, Os04g0359300, Os12g0270900, Os12g0137700, Os09g0555150, Os07g0605800, Os11g0450400, Os08g0297800, Os11g0141333, Os10g0190100, Os07g0148600, Os11g0503900, Os01g0311600
- succinyl-CoA + 3-oxoadipate <=> succinate + 3-oxoadipoyl-CoA (EC 2.8.3.6; 3-OXOADIPATE-COA-TRANSFERASE-RXN)
   enzyme: 3-oxoadipate CoA-transferase, encoded by Os01g0688600
- 28-homobrassinolide + 3'-phosphoadenylyl-sulfate => a (22R,23R)-28-homobrassinolide sulfate + adenosine 3',5'-bisphosphate (EC 2.8.2; RXN-10868)
   enzyme: enzyme, encoded by Os08g0240000, Os11g0504900, Os11g0505300
- MoO2(OH)-molybdopterin cofactor + L-cysteine + Donor-H2 => MoO2(S)-molybdopterin cofactor + L-alanine + H2O + Acceptor (EC 2.8.1.9; RXN-8351)
   enzyme: molybdenum cofactor sulfurtransferase, encoded by Os03g0765800, Os08g0545000, Os06g0670000, Os12g0590900, Os11g0487100
- 5-(methylsulfanyl)pentyl-desulfoglucosinolate + 3'-phosphoadenylyl-sulfate => adenosine 3',5'-bisphosphate + H+ + glucoberteroin (EC 2.8.2.38; RXNQT-4330)
   enzyme: aliphatic desulfoglucosinolate sulfotransferase, encoded by Os06g0626600
- 7-(methylsulfanyl)heptyl-desulfoglucosinolate + 3'-phosphoadenylyl-sulfate => adenosine 3',5'-bisphosphate + H+ + 7-(methylsulfanyl)heptyl-glucosinolate (EC 2.8.2.38; RXNQT-4332)
   enzyme: aliphatic desulfoglucosinolate sulfotransferase, encoded by Os06g0626600
- 2 S-adenosyl-L-methionine + an N6-L-threonylcarbamoyladenine37 in tRNA + Sulfurated-Sulfur-Acceptors + Donor-H2 => a 2-methylsulfanyl-N6-L-threonylcarbamoyladenine37 in tRNA + S-adenosyl-L-homocysteine + Unsulfurated-Sulfur-Acceptors + 5'-deoxyadenosine + L-methionine + Acceptor + 2 H+ (EC 2.8.4.5; RXN-14531)
   enzyme: tRNA (N(6)-L-threonylcarbamoyladenosine(37)-C(2))-methylthiotransferase, encoded by Os04g0434300
- 2 S-adenosyl-L-methionine + Sulfurated-Sulfur-Acceptors + dethiobiotin + 2 Reduced-2Fe-2S-Ferredoxins => Unsulfurated-Sulfur-Acceptors + biotin + 2 5'-deoxyadenosine + 2 L-methionine + 2 Oxidized-2Fe-2S-Ferredoxins (EC 2.8.1.6; 2.8.1.6-RXN)
   enzyme: biotin synthase, encoded by Os09g0338400, Os09g0437900, Os02g0277600, Os07g0110300, Os08g0540100
- a perthiol + a [Rhd protein]-L-cysteine => a thiol + a [Rhd protein] persulfide (EC 2.8.1; RXN-11941)
   enzyme: enzyme, encoded by Os07g0687500
- desulfoglucobrassicin + 3'-phosphoadenylyl-sulfate => adenosine 3',5'-bisphosphate + H+ + glucobrassicin (EC 2.8.2.24; RXN-1443)
   enzyme: aromatic desulfoglucosinolate sulfotransferase, encoded by Os06g0626600
- 6-(methylsulfanyl)hexyl-desulfoglucosinolate + 3'-phosphoadenylyl-sulfate => adenosine 3',5'-bisphosphate + H+ + 6-(methylsulfanyl)hexyl-glucosinolate (EC 2.8.2.38; RXNQT-4331)
   enzyme: aliphatic desulfoglucosinolate sulfotransferase, encoded by Os06g0626600
- 3-(methylsulfanyl)propyl-desulfoglucosinolate + 3'-phosphoadenylyl-sulfate => adenosine 3',5'-bisphosphate + H+ + glucoiberverin (EC 2.8.2.38; RXN-2209)
   enzyme: aliphatic desulfoglucosinolate sulfotransferase, encoded by Os06g0626600
- 3'-phosphoadenylyl-sulfate + an alcohol => adenosine 3',5'-bisphosphate + an organic sulfate + H+ (EC 2.8.2.2; ALCOHOL-SULFOTRANSFERASE-RXN)
   enzyme: alcohol sulfotransferase, encoded by Os11g0260200, Os11g0141100
- 8-(methylsulfanyl)octyl-desulfoglucosinolate + 3'-phosphoadenylyl-sulfate => adenosine 3',5'-bisphosphate + H+ + 8-(methylsulfanyl)octyl-glucosinolate (EC 2.8.2.38; RXNQT-4333)
   enzyme: aliphatic desulfoglucosinolate sulfotransferase, encoded by Os06g0626600
- 4-(methylsulfanyl)butyl-desulfoglucosinolate + 3'-phosphoadenylyl-sulfate => adenosine 3',5'-bisphosphate + H+ + glucoerucin (EC 2.8.2.38; RXNQT-4329)
   enzyme: aliphatic desulfoglucosinolate sulfotransferase, encoded by Os06g0626600
- desulfoglucotropaeolin + 3'-phosphoadenylyl-sulfate => adenosine 3',5'-bisphosphate + H+ + glucotropaeolin (EC 2.8.2.24; RXN-4606)
   enzyme: aromatic desulfoglucosinolate sulfotransferase, encoded by Os06g0626600
- an 11-hydroxyjasmonate + 3'-phosphoadenylyl-sulfate => adenosine 3',5'-bisphosphate + an 11-hydroxyjasmonate sulfate + H+ (EC 2.8.2.39; RXN-10453)
   enzyme: hydroxyjasmonate sulfotransferase, encoded by Os09g0256100, Os12g0137600, Os06g0252800, Os02g0684100, Os04g0526300, Os08g0515000
- 2-oxo-3-sulfanylpropanoate + Red-Thioredoxin => pyruvate + hydrogen sulfide + Ox-Thioredoxin (EC 2.8.1.2; MERCAPYSTRANS-RXN)
   enzyme: 3-mercaptopyruvate sulfurtransferase, encoded by Os02g0167100, Os12g0608600
- 4,5-secobiotin <=> 2 H+ + biotin (EC 2.8.1.6; RXN-5985)
   enzyme: biotin synthase, encoded by Os08g0540100
- (22R,23R)-28-homocastasterone + 3'-phosphoadenylyl-sulfate => a (22R,23R)-28-homocastasterone sulfate + adenosine 3',5'-bisphosphate (EC 2.8.2; RXN-10873)
   enzyme: enzyme, encoded by Os08g0240000, Os11g0504900, Os11g0505300
- 24-epibrassinolide + 3'-phosphoadenylyl-sulfate => a 24-epibrassinolide sulfate + adenosine 3',5'-bisphosphate (EC 2.8.2; RXN-10878)
   enzyme: enzyme, encoded by Os08g0240000, Os11g0504900, Os11g0505300
- a phenolic steroid + 3'-phosphoadenylyl-sulfate => adenosine 3',5'-bisphosphate + H+ + a steroid sulfate (EC 2.8.2.15; STEROID-SULFOTRANSFERASE-RXN)
   enzyme: steroid sulfotransferase, encoded by Os08g0239900, Os08g0514600, Os07g0606400
- 3'-phosphoadenylyl-sulfate + an aliphatic desulfoglucosinolate => adenosine 3',5'-bisphosphate + an aliphatic glucosinolate + H+ (EC 2.8.2.38; RXN-18179)
   enzyme: aliphatic desulfoglucosinolate sulfotransferase, encoded by Os06g0626600
